# Cytoskeleton organisation > nuclear dynamics > nuclear shape determination > regulatory factor (NEAP)

Organism: Citrus clementina
Source: MapMan bin assignment (PLAZA 5.0)

Genes assigned to this bin (1):
- LOC18039440 (nuclear envelope-associated protein 2)

Identifier: 20.4.3.3
Parent bin: Cytoskeleton organisation > nuclear dynamics > nuclear shape determination
